Phenylalanine metabolism - Thiomicrorhabdus immobilis
KEGG pathway tib00360
Organism: Thiomicrorhabdus immobilis (Prokaryotes > Bacteria > other Gammaproteobacteria > Thiomicrorhabdus)
Projected from a reference pathway through KEGG orthologs, so not all of it need apply to this organism.
Class: Metabolism > Amino acid metabolism

## Reactions
4-Hydroxy-2-oxopentanoate => Acetaldehyde. Acetaldehyde + Pyruvate <=> 4-Hydroxy-2-oxopentanoate (R00750, EC 4.1.3.39). Catalysed by 4-hydroxy 2-oxovalerate aldolase: THMIRHAM_17290.
Phenylpyruvate <=> L-Phenylalanine. L-Phenylalanine + 2-Oxoglutarate <=> Phenylpyruvate + L-Glutamate (R00694, EC 2.6.1.1, 2.6.1.9). Catalysed by aspartate aminotransferase: aatA (THMIRHAM_04930); histidinol-phosphate aminotransferase: hisC2 (THMIRHAM_11330), hisC1 (THMIRHAM_16290).
D-Phenylalanine <=> Phenylpyruvate. D-Phenylalanine + 2-Oxoglutarate <=> Phenylpyruvate + D-Glutamate (R01582, EC 2.6.1.21). Catalysed by D-alanine transaminase: THMIRHAM_06550.
L-Phenylalanine => 2-Phenylacetamide. L-Phenylalanine + Oxygen <=> 2-Phenylacetamide + CO2 (R00698, EC 1.11.1.21). Catalysed by catalase-peroxidase: katG1 (THMIRHAM_15810).
